Pathway: Atrazine degradation - Orrella dioscoreae
KEGG pathway odi00791
Organism: Orrella dioscoreae (Prokaryotes > Bacteria > Betaproteobacteria > Orrella)
The steps and any description are KEGG's general ones. This genome's genes are matched to them by orthology.
Class: Metabolism > Xenobiotics biodegradation and metabolism

Reactions
- Urea => Urea-1-carboxylate. ATP + Urea + HCO3- <=> ADP + Orthophosphate + Urea-1-carboxylate (R00774, EC 6.3.4.6). Catalysed by urea/guanidine carboxylase: ODI_R0883.
- Urea-1-carboxylate => CO2. Urea-1-carboxylate + H2O <=> 2 CO2 + 2 Ammonia (R00005, EC 3.5.1.54). Catalysed by allophanate hydrolase: ODI_R0885.
- ATP + Guanidine + HCO3- <=> ADP + Orthophosphate + Carboxyguanidine (R13626, EC 6.3.4.26). Catalysed by urea/guanidine carboxylase: ODI_R0883.
